Pathway: Aminoacyl-tRNA biosynthesis - Clavibacter seminis
KEGG pathway csei00970
Organism: Clavibacter seminis (Prokaryotes > Bacteria > Actinomycetota > Clavibacter)
Projected from a reference pathway through KEGG orthologs, so not all of it need apply to this organism.
Only part of this genome's gene assignments is listed here.
Class: Genetic Information Processing > Translation

Reactions:
* L-Tyrosine => L-Tyrosyl-tRNA(Tyr). ATP + L-Tyrosine + tRNA(Tyr) <=> AMP + Diphosphate + L-Tyrosyl-tRNA(Tyr) (R02918, EC 6.1.1.1). Catalysed by tyrosyl-tRNA synthetase: tyrS (KYT88_10345).
* L-Arginine => L-Arginyl-tRNA(Arg). ATP + L-Arginine + tRNA(Arg) <=> AMP + Diphosphate + L-Arginyl-tRNA(Arg) (R03646, EC 6.1.1.19). Catalysed by arginyl-tRNA synthetase: argS (KYT88_05985).
* L-Asparaginyl-tRNA(Asn) => L-Aspartyl-tRNA(Asn). L-Asparaginyl-tRNA(Asn) + L-Glutamate + Orthophosphate + ADP <=> L-Aspartyl-tRNA(Asn) + L-Glutamine + ATP + H2O (R04212, EC 6.3.5.6). Catalysed by aspartyl-tRNA(Asn)/glutamyl-tRNA(Gln) amidotransferase subunit A: gatA (KYT88_07295); aspartyl-tRNA(Asn)/glutamyl-tRNA(Gln) amidotransferase subunit B: gatB (KYT88_07300); aspartyl-tRNA(Asn)/glutamyl-tRNA(Gln) amidotransferase subunit C: gatC (KYT88_07290).
* L-Cysteine => L-Cysteinyl-tRNA(Cys). ATP + L-Cysteine + tRNA(Cys) <=> AMP + Diphosphate + L-Cysteinyl-tRNA(Cys) (R03650, EC 6.1.1.16). Catalysed by cysteinyl-tRNA synthetase: cysS (KYT88_12870).
* Glutaminyl-tRNA => L-Glutamyl-tRNA(Gln). Glutaminyl-tRNA + L-Glutamate + Orthophosphate + ADP <=> L-Glutamyl-tRNA(Gln) + L-Glutamine + ATP + H2O (R03905, EC 6.3.5.7). Catalysed by aspartyl-tRNA(Asn)/glutamyl-tRNA(Gln) amidotransferase subunit A: gatA; aspartyl-tRNA(Asn)/glutamyl-tRNA(Gln) amidotransferase subunit B: gatB; aspartyl-tRNA(Asn)/glutamyl-tRNA(Gln) amidotransferase subunit C: gatC.
* L-Histidine => L-Histidyl-tRNA(His). ATP + L-Histidine + tRNA(His) <=> AMP + Diphosphate + L-Histidyl-tRNA(His) (R03655, EC 6.1.1.21). Catalysed by histidyl-tRNA synthetase: hisS (KYT88_11785).
* L-Isoleucine => L-Isoleucyl-tRNA(Ile). ATP + L-Isoleucine + tRNA(Ile) <=> AMP + Diphosphate + L-Isoleucyl-tRNA(Ile) (R03656, EC 6.1.1.5). Catalysed by isoleucyl-tRNA synthetase: ileS (KYT88_07690).
* L-Leucine => L-Leucyl-tRNA. ATP + L-Leucine + tRNA(Leu) <=> AMP + Diphosphate + L-Leucyl-tRNA (R03657, EC 6.1.1.4). Catalysed by leucyl-tRNA synthetase: leuS (KYT88_08020).
* L-Lysine => L-Lysyl-tRNA. ATP + L-Lysine + tRNA(Lys) <=> AMP + Diphosphate + L-Lysyl-tRNA (R03658, EC 6.1.1.6). Catalysed by lysyl-tRNA synthetase, class II: lysS (KYT88_04390).
* L-Methionine => L-Methionyl-tRNA. ATP + L-Methionine + tRNA(Met) <=> AMP + Diphosphate + L-Methionyl-tRNA (R03659, EC 6.1.1.10). Catalysed by methionyl-tRNA synthetase: metG (KYT88_12250).
* L-Methionyl-tRNA + 10-Formyltetrahydrofolate <=> Tetrahydrofolate + N-Formylmethionyl-tRNA (R03940, EC 2.1.2.9). Catalysed by methionyl-tRNA formyltransferase: fmt (KYT88_09230).
* L-Phenylalanine => L-Phenylalanyl-tRNA(Phe). ATP + L-Phenylalanine + tRNA(Phe) <=> AMP + Diphosphate + L-Phenylalanyl-tRNA(Phe) (R03660, EC 6.1.1.20). Catalysed by phenylalanyl-tRNA synthetase alpha chain: pheS (KYT88_10410); phenylalanyl-tRNA synthetase beta chain: pheT (KYT88_10405).
* L-Proline => L-Prolyl-tRNA(Pro). ATP + L-Proline + tRNA(Pro) <=> AMP + Diphosphate + L-Prolyl-tRNA(Pro) (R03661, EC 6.1.1.15). Catalysed by prolyl-tRNA synthetase: KYT88_11215.
* L-Serine => L-Seryl-tRNA(Ser). ATP + L-Serine + tRNA(Ser) <=> AMP + Diphosphate + L-Seryl-tRNA(Ser) (R03662, EC 6.1.1.11). Catalysed by seryl-tRNA synthetase: serS (KYT88_02460).
* L-Threonine => L-Threonyl-tRNA(Thr). ATP + L-Threonine + tRNA(Thr) <=> AMP + Diphosphate + L-Threonyl-tRNA(Thr) (R03663, EC 6.1.1.3). Catalysed by threonyl-tRNA synthetase: thrS (KYT88_09460).
* L-Tryptophan => L-Tryptophanyl-tRNA(Trp). ATP + L-Tryptophan + tRNA(Trp) <=> AMP + Diphosphate + L-Tryptophanyl-tRNA(Trp) (R03664, EC 6.1.1.2). Catalysed by tryptophanyl-tRNA synthetase: trpS (KYT88_05020).
* L-Valine => L-Valyl-tRNA(Val). ATP + L-Valine + tRNA(Val) <=> AMP + Diphosphate + L-Valyl-tRNA(Val) (R03665, EC 6.1.1.9). Catalysed by valyl-tRNA synthetase: valS (KYT88_07640).
* L-Glutamate => L-Glutamyl-tRNA(Glu). tRNA(Glu) + L-Glutamate + ATP <=> L-Glutamyl-tRNA(Glu) + Diphosphate + AMP (R05578, EC 6.1.1.17). Catalysed by glutamyl-tRNA synthetase: gltX (KYT88_05745).
* L-Serine => L-Seryl-tRNA(Sec). ATP + L-Serine + tRNA(Sec) <=> AMP + Diphosphate + L-Seryl-tRNA(Sec) (R08218, EC 6.1.1.11). Catalysed by seryl-tRNA synthetase: serS.

Other genes on the map:
* KYT88_08260: tRNA-Asn [K14220]
* KYT88_00045: tRNA-Ile [K14227]
